(S)-3-hydroxy-3-methylglutaryl-CoA degradation in Achromobacter pestifer

Class: Metabolic intermediate metabolism. Proteins placed by automatic annotation (unreviewed entries).

Sub-pathway: acetoacetate from (S)-3-hydroxy-3-methylglutaryl-CoA
Step 1 of 1: hydroxymethylglutaryl-CoA lyase (EC 4.1.3.4). Genes: liuE (LMG3431_04866, A0A6S6ZRX0), FOC84_14625 (A0A7D4HRH1)
  (3S)-3-hydroxy-3-methylglutaryl-CoA = acetoacetate + acetyl-CoA [RHEA:24404]
